Styrene degradation - Natranaeroarchaeum sulfidigenes
KEGG pathway hara00643
Organism: Natranaeroarchaeum sulfidigenes (Prokaryotes > Archaea > Methanobacteriota > Natranaeroarchaeum)
Derived from the reference map by orthology, which does not show that the pathway is active here.
Class: Metabolism > Xenobiotics biodegradation and metabolism

Reactions
  Acrylamide => Acrylic acid. Acrylic acid + Ammonia <=> Acrylamide + H2O (R05551, EC 3.5.1.4). Catalysed by amidase: fmdA3 (AArcS_1856).
  2-Phenylacetamide => Phenylacetic acid. 2-Phenylacetamide + H2O <=> Phenylacetic acid + Ammonia (R02540, EC 3.5.1.4). Catalysed by amidase: fmdA3.
